Cell cycle organisation > mitosis and meiosis > meiotic recombination > meiotic double strand break processing > MRE11-RAD50-NBS1 (MRN) complex
Allium sativum, MapMan bin assignment (PLAZA 5.0)

Identifier: 13.3.5.3.1
Parent bin: Cell cycle organisation > mitosis and meiosis > meiotic recombination > meiotic double strand break processing
Child terms with annotated genes: Cell cycle organisation > mitosis and meiosis > meiotic recombination > meiotic double strand break processing > MRE11-RAD50-NBS1 (MRN) complex > component MRE11 (1); Cell cycle organisation > mitosis and meiosis > meiotic recombination > meiotic double strand break processing > MRE11-RAD50-NBS1 (MRN) complex > component RAD50 (2); Cell cycle organisation > mitosis and meiosis > meiotic recombination > meiotic double strand break processing > MRE11-RAD50-NBS1 (MRN) complex > component NBS1 (1)

Cell cycle organisation > mitosis and meiosis > meiotic recombination > meiotic double strand break processing > MRE11-RAD50-NBS1 (MRN) complex > component MRE11 (1):
Asa1G01357

Cell cycle organisation > mitosis and meiosis > meiotic recombination > meiotic double strand break processing > MRE11-RAD50-NBS1 (MRN) complex > component RAD50 (2):
Asa7G06237, Asa5G01719

Cell cycle organisation > mitosis and meiosis > meiotic recombination > meiotic double strand break processing > MRE11-RAD50-NBS1 (MRN) complex > component NBS1 (1):
Asa2G02992
